# Valine, leucine and isoleucine biosynthesis - Methanoregula formicica
KEGG pathway mfo00290
Organism: Methanoregula formicica (Prokaryotes > Archaea > Methanobacteriota > Methanoregula)
The steps and any description are KEGG's general ones. This genome's genes are matched to them by orthology.
Class: Metabolism > Amino acid metabolism

[Valine/isoleucine biosynthesis, pyruvate => valine / 2-oxobutanoate => isoleucine (module M00019, complete in this genome)]
1. Pyruvate => (S)-2-Acetolactate. (S)-2-Acetolactate + CO2 <=> 2 Pyruvate (R00226, EC 2.2.1.6). Catalysed by acetolactate synthase I/II/III large subunit: Metfor_1684; acetolactate synthase I/III small subunit: Metfor_1685.
2. (S)-2-Acetolactate <=> 3-Hydroxy-3-methyl-2-oxobutanoic acid (R05071, EC 1.1.1.86). Catalysed by ketol-acid reductoisomerase: Metfor_2711.
3. 3-Hydroxy-3-methyl-2-oxobutanoic acid <=> (R)-2,3-Dihydroxy-3-methylbutanoate. (R)-2,3-Dihydroxy-3-methylbutanoate + NADP+ <=> 3-Hydroxy-3-methyl-2-oxobutanoic acid + NADPH + H+ (R04440, EC 1.1.1.86). Catalysed by ketol-acid reductoisomerase: Metfor_2711.
Alternative to steps 2-3: (S)-2-Acetolactate => (R)-2,3-Dihydroxy-3-methylbutanoate. (R)-2,3-Dihydroxy-3-methylbutanoate + NADP+ <=> (S)-2-Acetolactate + NADPH + H+ (R04439, EC 1.1.1.86). Catalysed by ketol-acid reductoisomerase: Metfor_2711.
4. (R)-2,3-Dihydroxy-3-methylbutanoate => 3-Methyl-2-oxobutanoic acid. (R)-2,3-Dihydroxy-3-methylbutanoate <=> 3-Methyl-2-oxobutanoic acid + H2O (R04441, EC 4.2.1.9). Catalysed by dihydroxy-acid dehydratase: Metfor_1657.
5. 3-Methyl-2-oxobutanoic acid => L-Valine. L-Valine + 2-Oxoglutarate <=> 3-Methyl-2-oxobutanoic acid + L-Glutamate (R01214, EC 2.6.1.42). Catalysed by branched-chain amino acid aminotransferase: Metfor_1744.
6. New starting compound: 2-Oxobutanoate => (S)-2-Aceto-2-hydroxybutanoate. Pyruvate + 2-Oxobutanoate <=> (S)-2-Aceto-2-hydroxybutanoate + CO2 (R08648, EC 2.2.1.6). Catalysed by acetolactate synthase I/II/III large subunit: Metfor_1684; acetolactate synthase I/III small subunit: Metfor_1685.
7. (S)-2-Aceto-2-hydroxybutanoate <=> (R)-3-Hydroxy-3-methyl-2-oxopentanoate (R05069, EC 1.1.1.86). Catalysed by ketol-acid reductoisomerase: Metfor_2711.
8. (R)-3-Hydroxy-3-methyl-2-oxopentanoate <=> (R)-2,3-Dihydroxy-3-methylpentanoate. (R)-2,3-Dihydroxy-3-methylpentanoate + NADP+ <=> (R)-3-Hydroxy-3-methyl-2-oxopentanoate + NADPH + H+ (R05068, EC 1.1.1.86). Catalysed by ketol-acid reductoisomerase: Metfor_2711.
9. (R)-2,3-Dihydroxy-3-methylpentanoate => (S)-3-Methyl-2-oxopentanoic acid. (R)-2,3-Dihydroxy-3-methylpentanoate <=> (S)-3-Methyl-2-oxopentanoic acid + H2O (R05070, EC 4.2.1.9). Catalysed by dihydroxy-acid dehydratase: Metfor_1657.
10. (S)-3-Methyl-2-oxopentanoic acid => L-Isoleucine. L-Isoleucine + 2-Oxoglutarate <=> (S)-3-Methyl-2-oxopentanoic acid + L-Glutamate (R02199, EC 2.6.1.42). Catalysed by branched-chain amino acid aminotransferase: Metfor_1744.

[Isoleucine biosynthesis, pyruvate => 2-oxobutanoate (module M00535, complete in this genome)]
1. Pyruvate => (R)-2-Methylmalate. Acetyl-CoA + Pyruvate + H2O <=> (R)-2-Methylmalate + CoA (R07399, EC 2.3.3.21). Catalysed by (R)-citramalate synthase: Metfor_1683.
2. (R)-2-Methylmalate => 2-Methylmaleate. (R)-2-Methylmalate <=> 2-Methylmaleate + H2O (R03896, EC 4.2.1.35). Catalysed by 3-isopropylmalate/(R)-2-methylmalate dehydratase large subunit: Metfor_0778; 3-isopropylmalate/(R)-2-methylmalate dehydratase small subunit: Metfor_0777.
3. 2-Methylmaleate => D-erythro-3-Methylmalate. 2-Methylmaleate + H2O <=> D-erythro-3-Methylmalate (R03898, EC 4.2.1.35). Catalysed by 3-isopropylmalate/(R)-2-methylmalate dehydratase large subunit: Metfor_0778; 3-isopropylmalate/(R)-2-methylmalate dehydratase small subunit: Metfor_0777.
4. D-erythro-3-Methylmalate => 2-Oxobutanoate. 2-Oxobutanoate + CO2 + NADH + H+ <=> D-erythro-3-Methylmalate + NAD+ (R00994, EC 1.1.1.85). Catalysed by 3-isopropylmalate dehydrogenase: Metfor_0776.

[Leucine biosynthesis, 2-oxoisovalerate => 2-oxoisocaproate (module M00432, complete in this genome)]
1. 3-Methyl-2-oxobutanoic acid + Acetyl-CoA => alpha-Isopropylmalate. alpha-Isopropylmalate + CoA <=> Acetyl-CoA + 3-Methyl-2-oxobutanoic acid + H2O (R01213, EC 2.3.3.13). Catalysed by 2-isopropylmalate synthase: Metfor_1167.
2. alpha-Isopropylmalate <=> (2R,3S)-3-Isopropylmalate. alpha-Isopropylmalate <=> 2-Isopropylmaleate + H2O (R03968, EC 4.2.1.33). Catalysed by 3-isopropylmalate/(R)-2-methylmalate dehydratase large subunit: Metfor_0778; 3-isopropylmalate/(R)-2-methylmalate dehydratase small subunit: Metfor_0777. Then: (2R,3S)-3-Isopropylmalate <=> 2-Isopropylmaleate + H2O (R04001, EC 4.2.1.33). Catalysed by 3-isopropylmalate/(R)-2-methylmalate dehydratase large subunit: Metfor_0778; 3-isopropylmalate/(R)-2-methylmalate dehydratase small subunit: Metfor_0777.
3. (2R,3S)-3-Isopropylmalate => 4-Methyl-2-oxopentanoate. (2R,3S)-3-Isopropylmalate + NAD+ <=> (2S)-2-Isopropyl-3-oxosuccinate + NADH + H+ (R04426, EC 1.1.1.85). Catalysed by 3-isopropylmalate dehydrogenase: Metfor_0776. Then: 4-Methyl-2-oxopentanoate + CO2 <=> (2S)-2-Isopropyl-3-oxosuccinate (R01652). Non-enzymatic.

[Further reactions]
L-Leucine <=> 4-Methyl-2-oxopentanoate. L-Leucine + 2-Oxoglutarate <=> 4-Methyl-2-oxopentanoate + L-Glutamate (R01090, EC 2.6.1.42). Catalysed by branched-chain amino acid aminotransferase: Metfor_1744.

[Modules complete in this genome]
Valine/isoleucine biosynthesis, pyruvate => valine / 2-oxobutanoate => isoleucine (M00019)
Isoleucine biosynthesis, pyruvate => 2-oxobutanoate (M00535)
Leucine biosynthesis, 2-oxoisovalerate => 2-oxoisocaproate (M00432)
